Organism: Canis familiaris

Inferred computationally, by protein orthology, from the curated human pathway; names of forms and residue numbers follow that pathway's proteins.

Steps in order, forming a cycle whose starting point here is arbitrary:

Reaction 1: FA anion flip-flops to the opposite surface
FA anion:UCP dimer "head-in" complex => FA anion:UCP dimer "head-out" complex
Takes place in: mitochondrial inner membrane
Catalysed by: FA anion:UCP dimer "head-in" complex, monoatomic anion transmembrane transporter activity (active unit: UCP dimer)
Where:
  FA anion:UCP dimer "head-in" complex = complex of Fatty Acid anion "head-in", UCP dimer
  Fatty Acid anion "head-in" = fatty acid anion
  UCP dimer = complex of 2 UCP
  UCP = any of UCP1, UCP2, UCP3, SLC25A27, SLC25A14
  FA anion:UCP dimer "head-out" complex = complex of UCP dimer, Fatty Acid anion "head-out"
  Fatty Acid anion "head-out" = fatty acid anion
PMID: 8576230, 11709078
Next: step 2

Reaction 2: The FA anion diffuses away laterally from UCP
FA anion:UCP dimer "head-out" complex => UCP dimer + Fatty Acid anion "head-out"
Takes place in: mitochondrial inner membrane
PMID: 8576230, 8626410
Next: step 3

Reaction 3: FA anion diffuses laterally to UCP
Fatty Acid anion "head-in" + UCP dimer => FA anion:UCP dimer "head-in" complex
Takes place in: mitochondrial inner membrane
PMID: 8576230, 11709078
Next: step 1

Genes (5): SLC25A14, SLC25A27, UCP1, UCP2, UCP3

Pathway: The fatty acid cycling model
Reactome R-CFA-167826; GO: proton transmembrane transport (GO:1902600)

Parent pathway: Mitochondrial Uncoupling

PMID: 8576230, 9821950, 10653472